Spipo14G0014600 targets (part 1 of 2)
Spirodela polyrhiza, PlantRegMap

Method: promoter scan with the factor's binding motif, no further support

Genes with the motif in their promoter (2714):
Spipo2G0085100, Spipo0G0165300, Spipo12G0001600, Spipo11G0050400, Spipo26G0020900, Spipo15G0007600, Spipo4G0037400, Spipo0G0168200, Spipo7G0010800, Spipo9G0043700, Spipo27G0006300, Spipo24G0022200, Spipo25G0011400, Spipo12G0022000, Spipo32G0000500, Spipo27G0000300, Spipo1G0001800, Spipo17G0013700, Spipo28G0001800, Spipo25G0018600, Spipo9G0059800, Spipo1G0114900, Spipo5G0061700, Spipo6G0025500, Spipo5G0034100,
Spipo22G0044100, Spipo19G0004900, Spipo15G0014200, Spipo1G0092700, Spipo11G0038900, Spipo18G0027900, Spipo0G0092400, Spipo1G0119200, Spipo18G0028900, Spipo7G0037300, Spipo22G0011900, Spipo4G0007900, Spipo15G0020000, Spipo15G0032200, Spipo9G0011900, Spipo15G0024800, Spipo13G0049800, Spipo1G0011500, Spipo4G0076800, Spipo15G0043600, Spipo4G0014800, Spipo12G0014000, Spipo4G0062000, Spipo0G0028400, Spipo25G0013400,
Spipo7G0008600, Spipo15G0022400, Spipo20G0005700, Spipo12G0023900, Spipo2G0059700, Spipo16G0045200, Spipo0G0189900, Spipo0G0141800, Spipo0G0096900, Spipo25G0011700, Spipo20G0032900, Spipo17G0016800, Spipo12G0057500, Spipo0G0177900, Spipo6G0023100, Spipo1G0016400, Spipo16G0009000, Spipo0G0045000, Spipo10G0039300, Spipo11G0034900, Spipo31G0000300, Spipo30G0016100, Spipo3G0060300, Spipo3G0022300, Spipo11G0039800,
Spipo1G0107200, Spipo4G0095500, Spipo11G0015400, Spipo8G0013800, Spipo17G0004300, Spipo28G0001300, Spipo11G0052400, Spipo24G0014400, Spipo6G0055600, Spipo0G0059400, Spipo22G0002200, Spipo12G0018900, Spipo9G0016200, Spipo22G0045400, Spipo23G0043700, Spipo1G0125600, Spipo15G0017600, Spipo4G0015900, Spipo30G0007700, Spipo20G0012200, Spipo26G0027800, Spipo21G0035500, Spipo20G0029200, Spipo2G0030700, Spipo5G0009500,
Spipo15G0016900, Spipo12G0031900, Spipo14G0019900, Spipo9G0051800, Spipo8G0047200, Spipo4G0034100, Spipo0G0120600, Spipo0G0174400, Spipo2G0120600, Spipo9G0013100, Spipo0G0056200, Spipo23G0009300, Spipo23G0002400, Spipo19G0008900, Spipo6G0075400, Spipo1G0019000, Spipo16G0002200, Spipo9G0053500, Spipo16G0008200, Spipo0G0189000, Spipo8G0065600, Spipo23G0019000, Spipo21G0005500, Spipo12G0019900, Spipo10G0019500,
Spipo2G0077500, Spipo13G0006300, Spipo10G0004600, Spipo24G0027400, Spipo22G0033400, Spipo13G0050400, Spipo6G0011200, Spipo9G0012900, Spipo2G0026300, Spipo17G0010900, Spipo2G0086800, Spipo17G0048200, Spipo12G0006300, Spipo22G0008300, Spipo32G0003500, Spipo18G0036600, Spipo0G0085300, Spipo10G0030900, Spipo6G0028400, Spipo12G0045500, Spipo5G0007400, Spipo4G0116400, Spipo7G0001900, Spipo3G0062100, Spipo2G0052600,
Spipo25G0006200, Spipo9G0026500, Spipo23G0023300, Spipo19G0008500, Spipo11G0046700, Spipo5G0012300, Spipo12G0032800, Spipo23G0024800, Spipo12G0046700, Spipo2G0048300, Spipo22G0006200, Spipo0G0042200, Spipo24G0019400, Spipo14G0052600, Spipo4G0068700, Spipo3G0070700, Spipo4G0005900, Spipo2G0095100, Spipo12G0043500, Spipo20G0019800, Spipo2G0032100, Spipo11G0014500, Spipo28G0005300, Spipo25G0006100, Spipo6G0024800,
Spipo6G0008100, Spipo10G0032800, Spipo0G0152300, Spipo22G0002700, Spipo26G0009600, Spipo17G0007200, Spipo5G0068100, Spipo11G0048700, Spipo8G0014400, Spipo8G0062200, Spipo19G0036900, Spipo18G0016900, Spipo0G0150800, Spipo1G0105300, Spipo13G0040700, Spipo20G0036400, Spipo14G0058500, Spipo12G0002300, Spipo24G0024100, Spipo0G0111200, Spipo29G0014700, Spipo30G0004200, Spipo4G0047300, Spipo4G0021700, Spipo12G0027700,
Spipo12G0033900, Spipo25G0014900, Spipo26G0011100, Spipo3G0055400, Spipo1G0113200, Spipo2G0014500, Spipo5G0076100, Spipo0G0109600, Spipo13G0022300, Spipo4G0076300, Spipo9G0067100, Spipo6G0025200, Spipo11G0015200, Spipo5G0046000, Spipo24G0001700, Spipo21G0038400, Spipo12G0042500, Spipo19G0024200, Spipo8G0024500, Spipo3G0071400, Spipo21G0032000, Spipo3G0104700, Spipo28G0011900, Spipo19G0024700, Spipo20G0006700,
Spipo11G0040900, Spipo19G0027200, Spipo22G0041600, Spipo11G0019800, Spipo13G0046300, Spipo6G0022200, Spipo7G0011400, Spipo20G0006300, Spipo1G0097100, Spipo1G0068400, Spipo10G0043100, Spipo8G0042200, Spipo4G0020200, Spipo2G0071800, Spipo22G0044000, Spipo25G0014800, Spipo17G0045900, Spipo7G0049900, Spipo9G0063100, Spipo29G0013200, Spipo16G0056900, Spipo2G0065000, Spipo15G0009700, Spipo16G0046700, Spipo9G0018800,
Spipo0G0154700, Spipo27G0017200, Spipo17G0014200, Spipo1G0002800, Spipo10G0055400, Spipo9G0062200, Spipo21G0024500, Spipo2G0026100, Spipo14G0010400, Spipo4G0053300, Spipo16G0037900, Spipo11G0035000, Spipo26G0012500, Spipo22G0021700, Spipo10G0047400, Spipo8G0002000, Spipo14G0044000, Spipo7G0064100, Spipo15G0018400, Spipo0G0012300, Spipo6G0027600, Spipo2G0081800, Spipo17G0029500, Spipo12G0040800, Spipo14G0040300,
Spipo22G0042400, Spipo5G0022000, Spipo22G0040800, Spipo7G0055800, Spipo21G0009900, Spipo2G0012900, Spipo8G0059000, Spipo2G0037400, Spipo1G0010700, Spipo4G0042800, Spipo2G0014400, Spipo2G0028500, Spipo7G0033500, Spipo9G0026700, Spipo6G0022800, Spipo9G0018200, Spipo32G0005700, Spipo1G0067000, Spipo24G0028700, Spipo16G0031600, Spipo25G0010500, Spipo1G0115100, Spipo27G0004800, Spipo29G0007800, Spipo6G0050900,
Spipo8G0011800, Spipo9G0006500, Spipo11G0039300, Spipo2G0070900, Spipo10G0033000, Spipo7G0007700, Spipo1G0030100, Spipo11G0056000, Spipo25G0017900, Spipo20G0018400, Spipo9G0016000, Spipo12G0043400, Spipo8G0011100, Spipo2G0057000, Spipo14G0018400, Spipo20G0017100, Spipo14G0016900, Spipo29G0005000, Spipo11G0035600, Spipo4G0061500, Spipo14G0042400, Spipo21G0031400, Spipo26G0002300, Spipo6G0034100, Spipo0G0060600,
Spipo15G0031200, Spipo28G0012600, Spipo6G0041000, Spipo25G0011600, Spipo7G0010700, Spipo12G0055100, Spipo1G0016500, Spipo31G0002000, Spipo12G0010600, Spipo2G0028600, Spipo6G0027700, Spipo19G0036200, Spipo7G0036900, Spipo14G0041000, Spipo2G0126300, Spipo1G0035600, Spipo14G0021000, Spipo13G0038300, Spipo2G0109700, Spipo1G0062000, Spipo0G0122700, Spipo16G0005600, Spipo9G0031800, Spipo15G0043200, Spipo22G0002000,
Spipo0G0151600, Spipo15G0033200, Spipo1G0068500, Spipo13G0043700, Spipo0G0054500, Spipo5G0064700, Spipo13G0057800, Spipo0G0018800, Spipo11G0019700, Spipo19G0023800, Spipo8G0049300, Spipo0G0129500, Spipo22G0035200, Spipo7G0030000, Spipo6G0018500, Spipo18G0033600, Spipo14G0029800, Spipo15G0016700, Spipo0G0028000, Spipo11G0004200, Spipo3G0099100, Spipo13G0024400, Spipo9G0052900, Spipo3G0073700, Spipo20G0006200,
Spipo19G0009900, Spipo1G0017000, Spipo4G0042900, Spipo22G0026200, Spipo6G0020800, Spipo25G0014300, Spipo20G0017800, Spipo2G0039600, Spipo14G0026200, Spipo11G0017100, Spipo15G0046800, Spipo5G0010500, Spipo18G0017300, Spipo9G0064600, Spipo8G0012300, Spipo0G0041700, Spipo6G0018900, Spipo0G0012800, Spipo6G0006300, Spipo18G0036800, Spipo2G0038600, Spipo30G0007100, Spipo8G0032200, Spipo4G0077300, Spipo3G0106800,
Spipo20G0026000, Spipo14G0052500, Spipo4G0110000, Spipo26G0023300, Spipo23G0028000, Spipo13G0030400, Spipo0G0017700, Spipo0G0065300, Spipo2G0055200, Spipo1G0017300, Spipo8G0008200, Spipo15G0027700, Spipo14G0035200, Spipo18G0004800, Spipo0G0122000, Spipo30G0015400, Spipo31G0005100, Spipo12G0006400, Spipo11G0027100, Spipo10G0049000, Spipo22G0018500, Spipo9G0004500, Spipo6G0033200, Spipo15G0048400, Spipo23G0008300,
Spipo13G0052900, Spipo14G0027800, Spipo6G0037000, Spipo20G0005400, Spipo4G0041600, Spipo0G0054700, Spipo3G0027200, Spipo19G0013300, Spipo20G0031000, Spipo7G0063000, Spipo24G0024000, Spipo9G0060800, Spipo27G0001600, Spipo4G0004000, Spipo6G0064100, Spipo11G0032000, Spipo4G0043500, Spipo6G0055200, Spipo11G0041800, Spipo4G0086700, Spipo3G0036600, Spipo13G0049600, Spipo3G0012000, Spipo13G0033400, Spipo6G0021800,
Spipo16G0034700, Spipo18G0009200, Spipo32G0003600, Spipo15G0007800, Spipo19G0015700, Spipo1G0013700, Spipo6G0054300, Spipo13G0008400, Spipo7G0019600, Spipo4G0023200, Spipo15G0025500, Spipo5G0033300, Spipo17G0039900, Spipo6G0013400, Spipo2G0045700, Spipo0G0057000, Spipo4G0115600, Spipo0G0093200, Spipo1G0109800, Spipo0G0084800, Spipo4G0104600, Spipo17G0020600, Spipo7G0026100, Spipo5G0046500, Spipo7G0058400,
Spipo0G0026500, Spipo4G0046400, Spipo5G0078200, Spipo3G0099000, Spipo4G0001000, Spipo26G0005900, Spipo5G0055500, Spipo4G0052200, Spipo20G0007400, Spipo0G0024700, Spipo12G0017500, Spipo8G0065100, Spipo15G0013200, Spipo4G0083900, Spipo20G0032500, Spipo5G0055700, Spipo2G0074700, Spipo7G0034100, Spipo21G0003200, Spipo11G0039200, Spipo21G0042800, Spipo14G0018700, Spipo16G0034100, Spipo5G0041600, Spipo4G0016900,
Spipo7G0042700, Spipo4G0104200, Spipo10G0056600, Spipo10G0049700, Spipo8G0003400, Spipo11G0022500, Spipo24G0019100, Spipo4G0064600, Spipo7G0063400, Spipo7G0035500, Spipo0G0037800, Spipo26G0026000, Spipo14G0016500, Spipo17G0041900, Spipo27G0000600, Spipo16G0051200, Spipo8G0028000, Spipo3G0035300, Spipo11G0031800, Spipo13G0030600, Spipo4G0013700, Spipo7G0002900, Spipo32G0007000, Spipo22G0015700, Spipo7G0021200,
Spipo12G0011000, Spipo5G0000800, Spipo4G0090700, Spipo4G0067200, Spipo4G0064800, Spipo11G0007800, Spipo21G0023000, Spipo2G0125300, Spipo18G0027500, Spipo16G0000100, Spipo4G0078400, Spipo29G0003900, Spipo19G0004300, Spipo16G0012700, Spipo5G0024300, Spipo4G0028800, Spipo19G0034000, Spipo13G0016500, Spipo10G0047800, Spipo0G0140500, Spipo5G0056000, Spipo12G0055900, Spipo4G0025900, Spipo12G0053700, Spipo0G0088100,
Spipo13G0013600, Spipo23G0013700, Spipo3G0071700, Spipo18G0018800, Spipo5G0049200, Spipo14G0018900, Spipo26G0008900, Spipo6G0001600, Spipo4G0031000, Spipo8G0054500, Spipo4G0102600, Spipo12G0005000, Spipo16G0018500, Spipo6G0016900, Spipo0G0144700, Spipo22G0041400, Spipo9G0063900, Spipo19G0028000, Spipo20G0012900, Spipo16G0000200, Spipo1G0084000, Spipo7G0039500, Spipo11G0022900, Spipo0G0176100, Spipo14G0035800,
Spipo2G0122300, Spipo3G0001900, Spipo22G0036300, Spipo5G0035300, Spipo19G0021500, Spipo3G0001800, Spipo7G0036600, Spipo16G0028600, Spipo13G0053100, Spipo20G0029400, Spipo7G0041300, Spipo4G0047900, Spipo4G0000200, Spipo7G0005400, Spipo10G0010000, Spipo2G0056800, Spipo0G0113100, Spipo2G0082300, Spipo1G0113100, Spipo1G0087900, Spipo14G0029400, Spipo0G0159600, Spipo19G0027800, Spipo22G0037800, Spipo14G0039600,
Spipo18G0024700, Spipo3G0013300, Spipo11G0043300, Spipo3G0104400, Spipo13G0010800, Spipo1G0010400, Spipo10G0042300, Spipo3G0039100, Spipo23G0028200, Spipo21G0001300, Spipo3G0056700, Spipo4G0069600, Spipo10G0055600, Spipo10G0013200, Spipo2G0062400, Spipo16G0028700, Spipo11G0053300, Spipo1G0036800, Spipo2G0002500, Spipo0G0022600, Spipo12G0051600, Spipo10G0019700, Spipo6G0023700, Spipo11G0058000, Spipo2G0126600,
Spipo11G0025700, Spipo9G0042400, Spipo2G0079100, Spipo8G0010500, Spipo20G0003400, Spipo10G0031500, Spipo8G0006200, Spipo13G0010900, Spipo0G0132300, Spipo12G0032400, Spipo17G0004700, Spipo16G0033500, Spipo3G0027600, Spipo16G0020700, Spipo4G0024300, Spipo1G0088500, Spipo5G0065400, Spipo25G0018900, Spipo2G0028300, Spipo27G0012700, Spipo9G0013200, Spipo14G0029600, Spipo16G0028100, Spipo2G0028100, Spipo9G0053800,
Spipo3G0022100, Spipo2G0074300, Spipo1G0072900, Spipo12G0001300, Spipo29G0025000, Spipo11G0011200, Spipo11G0040600, Spipo24G0013800, Spipo23G0011400, Spipo5G0030700, Spipo5G0025800, Spipo15G0033500, Spipo9G0047200, Spipo25G0017200, Spipo7G0021600, Spipo0G0016500, Spipo4G0079200, Spipo26G0008300, Spipo1G0109300, Spipo15G0005500, Spipo12G0039800, Spipo6G0067200, Spipo24G0027100, Spipo0G0134300, Spipo3G0074200,
Spipo4G0060600, Spipo3G0043000, Spipo21G0019200, Spipo4G0050700, Spipo2G0067100, Spipo0G0102800, Spipo13G0047600, Spipo0G0041900, Spipo24G0007100, Spipo14G0017800, Spipo15G0010700, Spipo3G0041000, Spipo2G0048900, Spipo3G0065600, Spipo14G0008600, Spipo12G0017000, Spipo30G0002900, Spipo3G0007600, Spipo15G0043800, Spipo8G0013000, Spipo7G0044400, Spipo2G0086200, Spipo0G0156800, Spipo13G0052500, Spipo0G0190800,
Spipo21G0027100, Spipo0G0092700, Spipo7G0001400, Spipo7G0021000, Spipo24G0008800, Spipo10G0049200, Spipo2G0011400, Spipo0G0038900, Spipo28G0022800, Spipo0G0036200, Spipo17G0049900, Spipo4G0057300, Spipo4G0003900, Spipo15G0038800, Spipo9G0014600, Spipo6G0028300, Spipo5G0050500, Spipo0G0053900, Spipo20G0004000, Spipo12G0004900, Spipo32G0006800, Spipo2G0016000, Spipo15G0001200, Spipo4G0030500, Spipo1G0076900,
Spipo1G0016700, Spipo0G0103800, Spipo1G0105100, Spipo10G0035600, Spipo6G0068700, Spipo24G0010500, Spipo15G0015400, Spipo24G0029300, Spipo8G0004700, Spipo13G0028500, Spipo13G0031400, Spipo0G0027300, Spipo5G0000500, Spipo24G0010700, Spipo0G0055300, Spipo6G0048600, Spipo2G0017500, Spipo11G0042700, Spipo0G0102700, Spipo5G0015400, Spipo7G0017400, Spipo12G0054400, Spipo11G0060500, Spipo0G0132800, Spipo21G0015700,
Spipo2G0026500, Spipo16G0041200, Spipo18G0035500, Spipo0G0174500, Spipo5G0053500, Spipo0G0066500, Spipo2G0089100, Spipo18G0025200, Spipo6G0035000, Spipo1G0056000, Spipo1G0026300, Spipo2G0028200, Spipo4G0103500, Spipo0G0110100, Spipo1G0083500, Spipo2G0071700, Spipo0G0108800, Spipo4G0070000, Spipo14G0012300, Spipo2G0029400, Spipo24G0004000, Spipo8G0054000, Spipo0G0111900, Spipo3G0088600, Spipo11G0056100,
Spipo20G0027100, Spipo5G0049000, Spipo13G0044500, Spipo26G0024700, Spipo7G0052500, Spipo10G0050800, Spipo8G0001900, Spipo17G0050000, Spipo21G0008900, Spipo4G0094400, Spipo32G0003900, Spipo6G0064600, Spipo3G0061900, Spipo5G0020700, Spipo2G0112000, Spipo1G0110800, Spipo10G0053000, Spipo0G0179700, Spipo5G0067700, Spipo4G0005200, Spipo16G0053500, Spipo1G0122000, Spipo6G0072500, Spipo32G0011000, Spipo5G0029700,
Spipo0G0004000, Spipo17G0015400, Spipo8G0052100, Spipo22G0018400, Spipo2G0052500, Spipo7G0000800, Spipo5G0029600, Spipo17G0022600, Spipo14G0017600, Spipo1G0108000, Spipo28G0018900, Spipo18G0006500, Spipo5G0044200, Spipo12G0041000, Spipo18G0011400, Spipo24G0013600, Spipo30G0004400, Spipo3G0003500, Spipo4G0072000, Spipo1G0126300, Spipo13G0043200, Spipo1G0115400, Spipo2G0113900, Spipo8G0011300, Spipo11G0006000,
Spipo1G0062900, Spipo3G0017300, Spipo27G0015400, Spipo13G0047200, Spipo12G0001200, Spipo32G0008000, Spipo19G0031800, Spipo26G0019700, Spipo24G0010200, Spipo24G0008600, Spipo0G0012000, Spipo13G0036500, Spipo23G0015400, Spipo7G0038100, Spipo10G0054200, Spipo6G0049900, Spipo2G0060500, Spipo0G0087900, Spipo1G0079100, Spipo0G0187700, Spipo3G0105700, Spipo2G0032300, Spipo22G0010200, Spipo7G0032000, Spipo27G0021600,
Spipo11G0010500, Spipo28G0006500, Spipo1G0004300, Spipo20G0009000, Spipo4G0101800, Spipo2G0112300, Spipo6G0018100, Spipo11G0014400, Spipo21G0042200, Spipo5G0066500, Spipo23G0017300, Spipo2G0029500, Spipo23G0016700, Spipo12G0024200, Spipo16G0000900, Spipo30G0006600, Spipo14G0042700, Spipo26G0022800, Spipo29G0004800, Spipo18G0025000, Spipo3G0082700, Spipo16G0041800, Spipo4G0021200, Spipo29G0021000, Spipo1G0111100,
Spipo10G0031300, Spipo5G0077600, Spipo29G0014300, Spipo5G0077100, Spipo1G0039900, Spipo26G0005300, Spipo0G0092000, Spipo20G0029500, Spipo0G0026900, Spipo7G0036700, Spipo16G0024800, Spipo12G0056100, Spipo20G0017400, Spipo3G0054100, Spipo32G0007400, Spipo0G0129200, Spipo13G0004100, Spipo1G0103800, Spipo5G0032900, Spipo9G0032500, Spipo10G0034600, Spipo15G0020300, Spipo26G0020200, Spipo17G0003300, Spipo2G0006800,
Spipo4G0061200, Spipo4G0078200, Spipo3G0011600, Spipo8G0044900, Spipo1G0069600, Spipo4G0023500, Spipo0G0164900, Spipo9G0042500, Spipo1G0095900, Spipo1G0101700, Spipo8G0052700, Spipo21G0033700, Spipo10G0027800, Spipo6G0061600, Spipo27G0003900, Spipo3G0056200, Spipo28G0010800, Spipo5G0042000, Spipo20G0025800, Spipo0G0160600, Spipo21G0021500, Spipo9G0046900, Spipo8G0058600, Spipo0G0144800, Spipo8G0002500,
Spipo9G0041300, Spipo26G0007400, Spipo3G0051900, Spipo3G0071900, Spipo6G0034900, Spipo20G0016700, Spipo17G0024300, Spipo8G0002600, Spipo0G0146100, Spipo4G0011900, Spipo21G0039800, Spipo4G0068800, Spipo9G0054200, Spipo3G0037300, Spipo29G0004000, Spipo8G0055700, Spipo3G0095500, Spipo1G0079600, Spipo8G0064500, Spipo11G0061600, Spipo23G0025400, Spipo1G0029800, Spipo14G0034600, Spipo12G0052300, Spipo6G0023400,
Spipo15G0008900, Spipo5G0021400, Spipo29G0022200, Spipo29G0004600, Spipo25G0009800, Spipo17G0037900, Spipo3G0094900, Spipo20G0022500, Spipo30G0016500, Spipo2G0012500, Spipo31G0006000, Spipo10G0035200, Spipo10G0004400, Spipo12G0003700, Spipo13G0038500, Spipo1G0047800, Spipo1G0101500, Spipo14G0043600, Spipo13G0023600, Spipo6G0065300, Spipo24G0011000, Spipo24G0029500, Spipo14G0059000, Spipo5G0044300, Spipo4G0015200,
Spipo4G0045100, Spipo1G0041500, Spipo7G0014900, Spipo28G0018800, Spipo4G0080600, Spipo10G0052500, Spipo5G0057400, Spipo1G0109600, Spipo9G0027000, Spipo3G0025700, Spipo14G0006600, Spipo9G0025300, Spipo20G0022100, Spipo3G0055200, Spipo8G0026300, Spipo11G0013000, Spipo1G0057200, Spipo28G0001700, Spipo4G0094800, Spipo30G0008100, Spipo2G0053200, Spipo25G0019100, Spipo0G0113000, Spipo4G0093600, Spipo1G0027500,
Spipo22G0036700, Spipo16G0002000, Spipo25G0011900, Spipo18G0000300, Spipo0G0179100, Spipo12G0023500, Spipo0G0138800, Spipo16G0018300, Spipo0G0039600, Spipo10G0012200, Spipo16G0038000, Spipo17G0001800, Spipo1G0056300, Spipo9G0004800, Spipo24G0023500, Spipo7G0053700, Spipo3G0104800, Spipo12G0006200, Spipo19G0035300, Spipo14G0042200, Spipo0G0153000, Spipo9G0016400, Spipo16G0048400, Spipo22G0018700, Spipo4G0007300,
Spipo2G0116000, Spipo8G0002700, Spipo17G0004600, Spipo27G0018800, Spipo20G0002300, Spipo0G0149000, Spipo2G0010500, Spipo28G0021600, Spipo27G0001700, Spipo17G0043600, Spipo4G0109900, Spipo6G0058000, Spipo13G0044400, Spipo1G0081400, Spipo8G0017300, Spipo22G0019200, Spipo10G0024200, Spipo5G0070300, Spipo24G0004200, Spipo6G0055000, Spipo23G0005000, Spipo10G0054400, Spipo0G0056700, Spipo26G0025900, Spipo11G0008000,
Spipo2G0013700, Spipo14G0049500, Spipo1G0055000, Spipo16G0035200, Spipo28G0019800, Spipo27G0003700, Spipo11G0004700, Spipo9G0027400, Spipo4G0099000, Spipo12G0038200, Spipo0G0107000, Spipo7G0040200, Spipo5G0010300, Spipo3G0061800, Spipo11G0006100, Spipo11G0036700, Spipo1G0018500, Spipo16G0027600, Spipo4G0025300, Spipo22G0004300, Spipo6G0030100, Spipo24G0017300, Spipo14G0018300, Spipo23G0033500, Spipo10G0049800,
Spipo16G0046200, Spipo6G0040600, Spipo7G0038300, Spipo7G0008700, Spipo16G0036100, Spipo6G0015500, Spipo9G0066300, Spipo7G0033600, Spipo5G0054900, Spipo5G0033900, Spipo5G0048800, Spipo9G0029400, Spipo21G0002100, Spipo32G0012200, Spipo4G0049700, Spipo8G0001500, Spipo0G0103500, Spipo11G0016000, Spipo6G0041800, Spipo27G0019300, Spipo22G0002800, Spipo3G0054200, Spipo31G0013000, Spipo5G0032800, Spipo18G0006000,
Spipo9G0021400, Spipo23G0039900, Spipo9G0017600, Spipo13G0046700, Spipo4G0074600, Spipo6G0047900, Spipo8G0008800, Spipo1G0070200, Spipo0G0153600, Spipo15G0009600, Spipo5G0036200, Spipo15G0020700, Spipo19G0027300, Spipo19G0016900, Spipo1G0118800, Spipo16G0034500, Spipo13G0017000, Spipo1G0008000, Spipo10G0009100, Spipo0G0003600, Spipo22G0018100, Spipo24G0013100, Spipo0G0012200, Spipo27G0012100, Spipo9G0023800,
Spipo15G0022600, Spipo17G0028000, Spipo12G0046800, Spipo27G0005600, Spipo19G0014000, Spipo16G0040300, Spipo19G0026400, Spipo4G0102500, Spipo6G0064800, Spipo21G0022100, Spipo0G0026800, Spipo4G0018000, Spipo9G0029000, Spipo9G0054100, Spipo17G0034500, Spipo16G0039600, Spipo6G0018300, Spipo20G0018100, Spipo2G0002800, Spipo11G0046300, Spipo21G0019700, Spipo11G0063700, Spipo13G0020400, Spipo3G0035700, Spipo0G0079200,
Spipo16G0031200, Spipo27G0021900, Spipo23G0032200, Spipo1G0040000, Spipo19G0029700, Spipo3G0028500, Spipo1G0106800, Spipo13G0045500, Spipo0G0042700, Spipo8G0000600, Spipo17G0020900, Spipo4G0083100, Spipo1G0038800, Spipo17G0013500, Spipo30G0013700, Spipo4G0061700, Spipo13G0039700, Spipo19G0037000, Spipo14G0033100, Spipo1G0116200, Spipo11G0010600, Spipo13G0009100, Spipo6G0005100, Spipo16G0025700, Spipo20G0019000,
Spipo13G0038000, Spipo0G0078900, Spipo0G0018000, Spipo8G0034300, Spipo18G0015800, Spipo6G0022500, Spipo10G0017800, Spipo11G0017600, Spipo12G0065100, Spipo1G0066200, Spipo27G0005400, Spipo7G0040400, Spipo13G0044100, Spipo20G0010300, Spipo16G0006600, Spipo4G0063900, Spipo11G0038000, Spipo2G0063000, Spipo14G0058400, Spipo9G0036300, Spipo31G0008900, Spipo7G0034600, Spipo19G0021400, Spipo3G0035800, Spipo28G0025000,
Spipo9G0017900, Spipo16G0021300, Spipo3G0016700, Spipo0G0128700, Spipo12G0064500, Spipo22G0016500, Spipo0G0005500, Spipo21G0031300, Spipo13G0045700, Spipo21G0037700, Spipo21G0002900, Spipo6G0010600, Spipo7G0044600, Spipo1G0122500, Spipo0G0163600, Spipo24G0011800, Spipo11G0030000, Spipo15G0041300, Spipo5G0070200, Spipo23G0006500, Spipo6G0071000, Spipo4G0107400, Spipo26G0028400, Spipo1G0059600, Spipo32G0000700,
Spipo12G0050800, Spipo6G0053500, Spipo0G0169600, Spipo1G0032900, Spipo5G0030100, Spipo13G0027800, Spipo11G0034000, Spipo15G0038900, Spipo13G0039300, Spipo14G0004000, Spipo16G0055700, Spipo25G0003900, Spipo8G0008100, Spipo13G0030300, Spipo22G0017400, Spipo22G0023800, Spipo31G0003000, Spipo4G0006800, Spipo30G0016000, Spipo16G0012900, Spipo26G0000600, Spipo0G0090900, Spipo22G0035400, Spipo11G0059300, Spipo1G0047200,
Spipo11G0050500, Spipo4G0108100, Spipo3G0096200, Spipo4G0030600, Spipo4G0020700, Spipo27G0009000, Spipo2G0116800, Spipo20G0019300, Spipo6G0056300, Spipo8G0027800, Spipo1G0071700, Spipo11G0042200, Spipo11G0012100, Spipo10G0021900, Spipo4G0035400, Spipo0G0071000, Spipo26G0013000, Spipo13G0012000, Spipo5G0027800, Spipo2G0066000, Spipo16G0012800, Spipo2G0098800, Spipo6G0040500, Spipo5G0041500, Spipo10G0021200,
Spipo5G0066200, Spipo5G0059400, Spipo28G0019700, Spipo21G0008300, Spipo2G0093800, Spipo24G0031800, Spipo27G0000200, Spipo10G0003300, Spipo27G0013800, Spipo4G0034600, Spipo3G0033700, Spipo16G0016800, Spipo8G0005000, Spipo6G0015800, Spipo31G0002600, Spipo25G0016400, Spipo2G0089000, Spipo12G0007400, Spipo2G0051100, Spipo4G0106200, Spipo1G0115500, Spipo11G0028900, Spipo0G0187800, Spipo15G0032300, Spipo28G0020400,
Spipo2G0034900, Spipo3G0024300, Spipo2G0052200, Spipo1G0116600, Spipo13G0024300, Spipo18G0033300, Spipo4G0027400, Spipo1G0002600, Spipo2G0066500, Spipo1G0039400, Spipo0G0071800, Spipo21G0021900, Spipo8G0002900, Spipo15G0023100, Spipo19G0021700, Spipo17G0010000, Spipo28G0006800, Spipo25G0016600, Spipo5G0043800, Spipo11G0012300, Spipo1G0040200, Spipo0G0048900, Spipo12G0046300, Spipo1G0035000, Spipo1G0124300,
Spipo11G0032100, Spipo1G0068000, Spipo0G0100100, Spipo6G0065500, Spipo16G0055600, Spipo1G0055200, Spipo1G0110700, Spipo20G0003600, Spipo1G0056600, Spipo14G0052300, Spipo21G0013000, Spipo0G0086600, Spipo0G0058500, Spipo18G0015200, Spipo12G0041400, Spipo3G0091100, Spipo2G0046100, Spipo25G0003400, Spipo8G0063700, Spipo16G0047900, Spipo25G0003600, Spipo2G0077800, Spipo9G0003200, Spipo3G0074800, Spipo10G0024700,
Spipo4G0104700, Spipo5G0066600, Spipo15G0019700, Spipo12G0046600, Spipo19G0031700, Spipo24G0020100, Spipo29G0009500, Spipo28G0022500, Spipo20G0002600, Spipo9G0053700, Spipo1G0115300, Spipo8G0014600, Spipo17G0015800, Spipo22G0007700, Spipo0G0171800, Spipo32G0005500, Spipo0G0025600, Spipo21G0021400, Spipo7G0061600, Spipo3G0020800, Spipo18G0030000, Spipo1G0081600, Spipo26G0006300, Spipo27G0006700, Spipo2G0032800
